Mevalonate pathway

Organism: Malus domestica
Source: Plant Reactome R-MDO-1119615; GO: isoprenoid biosynthetic process (GO:0008299)

Inferred computationally, by protein orthology, from the curated rice pathway; names of forms and residue numbers follow that pathway's proteins.

Part of: Secondary metabolism

Steps, following the curated links (steps without a link are placed after those that make their inputs):

Step 1. Acetyl-CoA C-acetyltransferase
2 Ac-CoA -> ACA-CoA + CoA-SH
Location: cytosol
Catalysed by: Homologues of acetyl-CoA acetyltransferase (LOC_OS09G07830.1), acetyl-CoA C-acetyltransferase activity (EC 2.3.1.9)
Where:
  Ac-CoA = acetyl-CoA(4-)
  ACA-CoA = acetoacetyl-CoA(4-)
  CoA-SH = coenzyme A(4-)
  Homologues of acetyl-CoA acetyltransferase (LOC_OS09G07830.1) = any of MD09G0112200, LOC103446821, MD17G0103200
Leads to: step 2

Step 2. Hydroxymethylglutaryl-CoA synthase
ACA-CoA + Ac-CoA + H2O -> bHMG-CoA + CoA-SH
Location: cytosol
Catalysed by: Homologues of hydroxymethylglutaryl-CoA synthase (LOC_OS03G02710.1), hydroxymethylglutaryl-CoA synthase activity (EC 2.3.3.10)
Where:
  bHMG-CoA = (3S)-3-hydroxy-3-methylglutaryl-CoA(5-)
  Homologues of hydroxymethylglutaryl-CoA synthase (LOC_OS03G02710.1) = any of LOC103444755, LOC103437319
Leads to: step 3

Step 3. Hydroxymethylglutaryl-CoA reductase (NADPH)
bHMG-CoA + 2 NADPH -> CoA-SH + 2 NADP+ + (R)-mevalonate
Location: cytosol
Catalysed by: hydroxymethylglutaryl-CoA reductase, hydroxymethylglutaryl-CoA reductase (NADPH) activity (EC 1.1.1.34)
Where:
  (R)-mevalonate = mevalonic acid
  hydroxymethylglutaryl-CoA reductase = any of Homologues of 3-hydroxy-3-methylglutaryl-coenzyme A reductase (LOC_OS08G40180.1), Homologues of 3-hydroxy-3-methylglutaryl-coenzyme A reductase (LOC_OS02G48330.1)
  Homologues of 3-hydroxy-3-methylglutaryl-coenzyme A reductase (LOC_OS08G40180.1) = any of MD10G0226200, LOC103406991, MD04G0190200, MD05G0119100, MD16G0177100, LOC103412133, LOC103455059, MD15G0200600
  Homologues of 3-hydroxy-3-methylglutaryl-coenzyme A reductase (LOC_OS02G48330.1) = any of MD13G0224400, LOC103406991, MD04G0190200, LOC139195306, MD16G0177100, LOC103455059, MD15G0200600
Leads to: step 4

Step 4. mevalonate kinase
(R)-mevalonate + ATP -> MVA5P + ADP
Location: cytosol
Catalysed by: Homologues of phosphomevalonate kinase (LOC_OS10G18220.1), mevalonate kinase activity (EC 2.7.1.36)
Where:
  MVA5P = (R)-5-phosphonatomevalonate(3-)
  Homologues of phosphomevalonate kinase (LOC_OS10G18220.1) = any of LOC103433961, LOC103450949

Step 5. diphosphomevalonate decarboxylase
MVA5PP + ATP -> Pi + CO2 + ADP + IPPP
Location: cytosol
Catalysed by: Homologues of GHMP kinases ATP-binding protein (LOC_OS02G01920.1), diphosphomevalonate decarboxylase activity (EC 4.1.1.33)
Where:
  MVA5PP = (R)-5-diphosphonatomevalonate(4-)
  IPPP = isopentenyl diphosphate(3-)
  Homologues of GHMP kinases ATP-binding protein (LOC_OS02G01920.1) = any of MD02G0213000, LOC103420566
Leads on, in another pathway, to: Isopentenyl-diphosphate delta-isomerase (in Methylerythritol phosphate pathway)

Step 6. isopentenyl-diphosphate delta-isomerase
IPPP -> DMAPP
Location: plastid stroma
Catalysed by: Homologues of hydrolase (LOC_OS05G34180.1), isopentenyl-diphosphate delta-isomerase activity (EC 5.3.3.2)
Where:
  DMAPP = prenyl diphosphate
  Homologues of hydrolase (LOC_OS05G34180.1) = any of LOC103414031, MD04G0184800
Follows, from another pathway: 1-hydroxy-2-methyl-2-(E)-butenyl 4-diphosphate+NAD(P)H+H+->delta3-isopentenyl-PP+NAD(P)++H2O (in Methylerythritol phosphate pathway)

Members (21): LOC103406991, LOC103412133, LOC103414031, LOC103420566, LOC103433961, LOC103437319, LOC103444755, LOC103446821, LOC103450949, LOC103455059, LOC139195306, MD02G0213000, MD04G0184800, MD04G0190200, MD05G0119100, MD09G0112200, MD10G0226200, MD13G0224400, MD15G0200600, MD16G0177100, MD17G0103200